Pathway: Apoptosis - multiple species - Bombus vancouverensis nearcticus
KEGG pathway bvan04215
Organism: Bombus vancouverensis nearcticus (Eukaryotes > Animals > Insects > Hymenoptera)
The steps and any description are KEGG's general ones. This genome's genes are matched to them by orthology.
Class: Cellular Processes > Cell growth and death

Apoptosis is an evolutionarily conserved process used by multicellular organisms to developmentally regulate cell number or to eliminate cells that are potentially detrimental to the organism. The major players are caspases, caspase inhibitors, members of the Bcl-2 family of pro- and anti-apoptotic proteins and adaptors of the Ced-4/APAF-1 type. Mammals, by comparison with Caenorhabditis and Drosophila, exhibit highly complex extrinsic and intrinsic pathways for apoptosis induction. However, recent analyses of whole genome sequences from cnidarians (e.g. Hydra) suggest that the caspase and Bcl-2 families were already highly complex in cnidarians and that Caenorhabditis and Drosophila lost many of the genes involved in apoptosis.

## Interactions and regulation (reference wiring, genes placed by orthology)
* Key: -> activation, -| inhibition, => induced expression, =| repressed expression, --- binding, -+- dissociation, ..> indirect effect, -/- lost interaction, ... state change.
* Fadd -> Dredd
* Dredd -> 117157820 [CASP7]/117164750 [CASP7]
* HtrA2 -| Diap2/Det/117155953 [XIAP]
* Diap2/Det/117155953 [XIAP] -| 117157820 [CASP7]/117164750 [CASP7]
* 117166005 [SEPT4] -| Diap2/Det/117155953 [XIAP]
* CytC/117165759 [CYC] -> 117157710 [APAF1]
* wgn -> bsk (indirect effect)
* bsk -> 117157710 [APAF1] (indirect effect)
* 117157710 [APAF1] -> Dronc
* Dronc -> 117157820 [CASP7]/117164750 [CASP7]; 117157824 [DCP1]
* 117164081 [BUFFY] -| 117157710 [APAF1] (indirect effect)
* 117155229 [BIRC7_8] group (117155229 [BIRC7_8], 117155235 [BIRC7_8], 117155956 [BIRC7_8], 117162304 [BIRC7_8], 117165520 [BIRC7_8], 117165567 [BIRC7_8]) -| 117157820 [CASP7]/117164750 [CASP7]; 117157824 [DCP1]
* 117155229 [BIRC7_8] group -| Dronc (ubiquitination)

## Genes
* Fadd (117161589): uncharacterized protein LOC117161589 [K02373]
* Dredd (117166605): caspase-8-like [K04398; EC 3.4.22.61]
* 117157820: caspase-like [K04397; EC 3.4.22.60]
* 117164750: caspase-1-like [K04397; EC 3.4.22.60]
* 117161466: uncharacterized protein LOC117161466 [K04570]
* 117165759: cytochrome c iso-1/iso-2-like [K08738]
* CytC (117165846): cytochrome c [K08738]
* 117157710: apoptotic protease-activating factor 1 isoform X1 [K02084]
* HtrA2 (117164541): serine protease HTRA2, mitochondrial [K08669; EC 3.4.21.108]
* 117166005: septin-2 isoform X1 [K16943]
* Diap2 (117155194): putative inhibitor of apoptosis isoform X1 [K16060]
* 117155953: E3 ubiquitin-protein ligase XIAP-like [K04725; EC 2.3.2.27]
* Det (117160834): baculoviral IAP repeat-containing protein 5 [K08731]
* wgn (117165964): tumor necrosis factor receptor superfamily member wengen [K16679]
* bsk (117164125): stress-activated protein kinase JNK isoform X1 [K04440; EC 2.7.11.24]
* Dronc (117154873): caspase-6-like [K20009; EC 3.4.22.-]
* 117157824: caspase-1-like [K20008; EC 3.4.22.-]
* 117164081: uncharacterized protein LOC117164081 isoform X1 [K20017]
* 117155229: death-associated inhibitor of apoptosis 2-like isoform X1 [K16061]
* 117155235: baculoviral IAP repeat-containing protein 8-like isoform X1 [K16061]
* 117155956: E3 ubiquitin-protein ligase XIAP-like [K16061]
* 117162304: death-associated inhibitor of apoptosis 2-like [K16061]
* 117165520: death-associated inhibitor of apoptosis 2-like [K16061]
* 117165567: death-associated inhibitor of apoptosis 2-like [K16061]
* Atg6 (117158180): beclin-1-like protein isoform X1 [K08334]
* Bruce (117157534): baculoviral IAP repeat-containing protein 6 isoform X1 [K10586; EC 2.3.2.23]
